Riboflavin metabolism in Thermotoga sp. (strain RQ2)
Subsystem of Path2Models BMID000000140437, a genome-scale metabolic model of Thermotoga sp. (strain RQ2). It holds 12 reactions and 12 genes.
The model assigns no subsystems; reactions are grouped by the KEGG pathway of their KEGG reaction, so a group may be only a fragment of its pathway. Arrows are two-way because the pipeline did not curate directions.

1. ATP:FMN adenylyltransferase (MNXR55426_i), EC 2.7.7.2
   H(+) + ATP + flavin mononucleotide ⇌ diphosphate(3-) + FAD  (intracellular)
   Genes: TRQ2_0070 or MetaCyc_GH49_70_MONOMER
   KEGG R00161

2. GTP 7,8-8,9-dihydrolase (diphosphate-forming) (MNXR2835_i), EC 3.5.4.25
   3 H2O + GTP ⇌ 2 H(+) + diphosphate(3-) + formate + 2,5-diamino-4-hydroxy-6-(5-phosphonatoribosylamino)pyrimidine(3-)  (intracellular)
   Genes: TRQ2_0995 or MetaCyc_GH49_937_MONOMER or MetaCyc_GH49_1026_MONOMER
   KEGG R00425

3. 2,5-Diamino-6-hydroxy-4-(5-phosphoribosylamino)-pyrimidine 2-aminohydrolase (MNXR1583_i), EC 3.5.4.26
   H(+) + H2O + 2,5-diamino-4-hydroxy-6-(5-phosphonatoribosylamino)pyrimidine(3-) ⇌ NH4(+) + 5-amino-6-(5-phospho-D-ribosylamino)uracil  (intracellular)
   Genes: TRQ2_0993 or MetaCyc_GH49_1024_MONOMER
   KEGG R03459

4. 5-amino-6-(5-phosphoribitylamino)uracil:NADP+ 1'-oxidoreductase (MNXR745_i), EC 1.1.1.193
   H(+) + 5-amino-6-(5-phospho-D-ribosylamino)uracil + NADPH ⇌ 5-amino-6-(5-phospho-D-ribitylamino)uracil + NADP(+)  (intracellular)
   Genes: TRQ2_0993 or MetaCyc_GH49_1024_MONOMER
   KEGG R03458

5. R07280 (MNXR4352_i), EC 3.1.3.-
   5-amino-6-(D-ribitylamino)uracil + phosphate ⇌ 5-amino-6-(5-phospho-D-ribitylamino)uracil + H2O  (intracellular)
   KEGG R07280

6. D-ribulose 5-phosphate formate-lyase (L-3,4-dihydroxybutan-2-one 4-phosphate-forming) (MNXR55201_i), EC 4.1.99.12
   H(+) + 1-deoxy-L-glycero-tetrulose 4-phosphate + formate ⇌ D-ribulose 5-phosphate(2-)  (intracellular)
   Genes: TRQ2_0995 or MetaCyc_GH49_1026_MONOMER
   KEGG R07281

7. ATP:riboflavin 5'-phosphotransferase (MNXR55877_i), EC 2.7.1.26
   H(+) + flavin mononucleotide + ADP ⇌ riboflavin + ATP  (intracellular)
   Genes: TRQ2_0070 or MetaCyc_GH49_70_MONOMER
   KEGG R00549

8. 6,7-Dimethyl-8-(1-D-ribityl)lumazine:6,7-dimethyl-8-(1-D-ribityl)lumazine 2,3-butanediyltransferase (MNXR4584_i), EC 2.5.1.9
   H(+) + riboflavin + 5-amino-6-(D-ribitylamino)uracil ⇌ H(+) + 2 6,7-dimethyl-8-(1-D-ribityl)lumazine  (intracellular)
   Genes: TRQ2_0994 or MetaCyc_GH49_1025_MONOMER or MetaCyc_GH49_1027_MONOMER
   KEGG R00066

9. 5-amino-6-(D-ribitylamino)uracil butanedionetransferase (MNXR55878_i), EC 2.5.1.78, 2.5.1.9
   H(+) + 6,7-dimethyl-8-(1-D-ribityl)lumazine + 2 H2O + phosphate ⇌ H(+) + 1-deoxy-L-glycero-tetrulose 4-phosphate + 5-amino-6-(D-ribitylamino)uracil  (intracellular)
   Genes: TRQ2_0996 or MetaCyc_GH49_1027_MONOMER
   KEGG R04457

10. CTP:riboflavin 5'-phosphotransferase (MNXR57281_i), EC 2.7.1.161
   H(+) + CDP + flavin mononucleotide ⇌ riboflavin + CTP(3-)  (intracellular)
   Genes: TRQ2_0070
   KEGG R08574

11. FMNH2:NAD+ oxidoreductase (MNXR55427_i), EC 1.5.1.-, 1.5.1.29, 1.5.1.39, 1.5.1.41, 1.5.1.42
   2 H(+) + NADH(2-) + flavin mononucleotide ⇌ FMNH2 + NAD(+)  (intracellular)
   Genes: MetaCyc_GH49_532_MONOMER
   KEGG R05705

12. GTP 8,9-hydrolase (phosphate-forming) (MNXR57056_i), EC 3.5.4.29
   3 H2O + GTP ⇌ 2 H(+) + 2-amino-5-formylamino-6-(1-D-ribosylamino)pyrimidin-4(3H)-one 5'-phosphate + 2 phosphate  (intracellular)
   Genes: MetaCyc_GH49_937_MONOMER
   KEGG R07306